Amino acids and related molecules in Mycobacterium neoaurum VKM Ac 1815D
Subsystem of EMBL GEMs Mycobacterium neoaurum VKM Ac 1815D, a genome-scale metabolic model of Mycobacterium neoaurum VKM Ac 1815D. It holds 3 reactions and 2 genes.
The model file names no subsystems; reactions are grouped by the subsystem or pathway that their identifiers have in BiGG, VMH, KEGG or MetaCyc, so a group may be only a fragment of its pathway.

reaction | equation | compartment | EC | gene rule | PMID
TRPAS1: Tryptophanase  L cysteine | L-Cysteine + H2O -> H+ + Hydrogen sulfide + Ammonium + Pyruvate | cytosol | 4.4.1.1, 4.4.1.28, 4.4.1.8 | MyAD_RS10515 [WP_023985564_1] | -
ORNTA_1: Ornithine transaminase | 2-Oxoglutarate + L Ornithine -> L-Glutamate + L-Glutamate 5-semialdehyde | cytosol | 2.6.1.13 | rocD [WP_019514025_1] | -
ORNTAC_1: Ornithine transacetylase | N2-Acetyl-L-ornithine + L-Glutamate <-> N-Acetyl-L-glutamate + L Ornithine | cytosol | 2.3.1.35 | - | -

Genes: rocD, MyAD_RS10515